Path2Models BMID000000141562: Inositol phosphate metabolism
Organism: Burkholderia sp. (strain CCGE1003)
15 reactions and 22 genes.
The model assigns no subsystems; reactions are grouped by the KEGG pathway of their KEGG reaction, so a group may be only a fragment of its pathway. Arrows are two-way because the pipeline did not curate directions.

- glycerone phosphate <-> D-glyceraldehyde 3-phosphate in the intracellular. D-glyceraldehyde-3-phosphate aldose-ketose-isomerase (EC 5.3.1.1), encoded by BC1003_2322 or MetaCyc_GBXV_2355_MONOMER.
- H2O + 1D-myo-inositol 4-phosphate(2-) <-> myo-inositol + phosphate in the intracellular. 1D-myo-Inositol 4-phosphate phosphohydrolase (EC 3.1.3.25), encoded by BC1003_1228 or MetaCyc_GBXV_5517_MONOMER or MetaCyc_GBXV_2710_MONOMER.
- H2O + 1D-myo-inositol 3-phosphate(2-) <-> myo-inositol + phosphate in the intracellular. 1D-myo-Inositol 3-phosphate phosphohydrolase (EC 3.1.3.25), encoded by BC1003_1228 or MetaCyc_GBXV_5517_MONOMER or MetaCyc_GBXV_1239_MONOMER or MetaCyc_GBXV_2710_MONOMER.
- H(+) + NADH(2-) + 2,4,6/3,5-pentahydroxycyclohexanone <-> myo-inositol + NAD(+) in the intracellular. myo-Inositol:NAD+ 2-oxidoreductase (EC 1.1.1.18), encoded by BC1003_2418 or BC1003_2419.
- H2O + 1D-myo-inositol 1-phosphate(2-) <-> myo-inositol + phosphate in the intracellular. 1D-myo-Inositol 1-phosphate phosphohydrolase (EC 3.1.3.25), encoded by BC1003_1228 or MetaCyc_GBXV_1239_MONOMER.
- CoA + 3-oxopropanoate + NAD(+) <-> NADH(2-) + CO(2) + acetyl-CoA(4-) in the intracellular. 3-Oxopropanoate:NAD+ oxidoreductase (decarboxylating, CoA-acetylating) (EC 1.2.1.-, 1.2.1.18, 1.2.1.27), encoded by BC1003_3471 or BC1003_4081 or BC1003_5575 or MetaCyc_GBXV_4150_MONOMER or MetaCyc_GBXV_5650_MONOMER or MetaCyc_GBXV_3540_MONOMER.
- CO(2) + acetyl-CoA(4-) + NADPH <-> CoA + 3-oxopropanoate + NADP(+) in the intracellular. 3-Oxopropanoate:NADP+ oxidoreductase (decarboxylating, CoA-acetylating) (EC 1.2.1.-, 1.2.1.18), encoded by BC1003_3471 or BC1003_4081 or BC1003_5575.
- H(+) + NADH(2-) + 2D-2,3,5/4,6-pentahydroxycyclohexanone <-> 1D-chiro-inositol + NAD(+) in the intracellular. D-chiro-inositol:NAD+ oxidoreductase (EC 1.1.1.18, 1.1.1.n6), encoded by BC1003_2418 or BC1003_2419.
- H2O + a 1-phosphatidyl-1D-myo-inositol <-> 1,2-diacyl-sn-glycerol + 1D-myo-inositol 1-phosphate(2-) in the intracellular. 1-Phosphatidyl-D-myo-inositol inositolphosphohydrolase (EC 3.1.4.3, 4.6.1.13), encoded by BC1003_1060 or BC1003_4789 or BC1003_5353 or BC1003_5854.
- H2O + 1-phosphatidyl-1D-myo-inositol 3,4-bisphosphate <-> H(+) + 1D-myo-inositol 1,4,5-trisphosphate + 1,2-diacyl-sn-glycerol in the intracellular. 1-Phosphatidyl-1D-myo-inositol-4,5-bisphosphate inositoltrisphosphohydrolase (EC 3.1.4.11), no gene assigned.
- H(+) + 3D-3,5/4-trihydroxycyclohexane-1,2-dione + H2O <-> 2,4,6/3,5-pentahydroxycyclohexanone in the intracellular. 2,4,6/3,5-Pentahydroxycyclohexanone hydro-lyase (EC 4.2.1.44), encoded by BC1003_2426.
- H(+) + 3D-3,5/4-trihydroxycyclohexane-1,2-dione + H2O <-> H(+) + 5-deoxy-D-glucuronate in the intracellular. 3D-(3,5/4)-Trihydroxycyclohexane-1,2-dione acylhydrolase (decyclizing) (EC 3.7.1.-, 3.7.1.n2), encoded by BC1003_2425.
- 5-dehydro-2-deoxy-D-gluconate <-> 5-deoxy-D-glucuronate in the intracellular. 5-Deoxy-glucuranate isomerase (EC 5.3.1.-, 5.3.1.n1), encoded by BC1003_2427.
- H(+) + 6-phosphonato-5-dehydro-2-deoxy-D-gluconate(3-) + ADP <-> 5-dehydro-2-deoxy-D-gluconate + ATP in the intracellular. ATP:5-dehydro-2-deoxy-D-gluconate 6-phosphotransferase (EC 2.7.1.92), encoded by BC1003_2424.
- beta-D-glucose 6-phosphate(2-) <-> 1D-myo-inositol 3-phosphate(2-) in the intracellular. 1D-myo-inositol-3-phosphate lyase (isomerizing) (EC 5.5.1.4), no gene assigned.

Genes: BC1003_2322, MetaCyc_GBXV_2355_MONOMER, BC1003_3471, BC1003_4081, BC1003_5575, MetaCyc_GBXV_4150_MONOMER, MetaCyc_GBXV_5650_MONOMER, MetaCyc_GBXV_3540_MONOMER, BC1003_1228, MetaCyc_GBXV_5517_MONOMER, MetaCyc_GBXV_1239_MONOMER, MetaCyc_GBXV_2710_MONOMER, BC1003_2418, BC1003_2419, BC1003_1060, BC1003_4789, BC1003_5353, BC1003_5854, BC1003_2426, BC1003_2425, BC1003_2427, BC1003_2424